A KEGG organism pathway
Organism: Rhodocyclaceae bacterium Thauera-like (Prokaryotes > Bacteria > Betaproteobacteria > unclassified Rhodocyclaceae)
The steps and any description are KEGG's general ones. This genome's genes are matched to them by orthology.

Reactions
Benzoyl phosphate => Benzoate. Benzoyl phosphate + H2O <=> Benzoate + Orthophosphate (R01421, EC 3.6.1.7). Catalysed by acylphosphatase: B4966_10970.
Phenol => 4-Hydroxybenzoate. 4-Hydroxybenzoate <=> Phenol + CO2 (R01238, EC 4.1.1.61). Catalysed by flavin prenyltransferase: B4966_13945.
Crotonoyl-CoA => (S)-3-Hydroxybutanoyl-CoA. (S)-3-Hydroxybutanoyl-CoA <=> Crotonoyl-CoA + H2O (R03026, EC 4.2.1.17). Catalysed by enoyl-CoA hydratase: B4966_11760.
3-Hydroxyaminophenol <=> Aminohydroquinone (R06988, EC 5.4.4.3). Catalysed by 3-(hydroxyamino)phenol mutase: B4966_02715.
3-Hydroxyaminophenol <=> 4-Aminocatechol (R09284, EC 5.4.4.3). Catalysed by 3-(hydroxyamino)phenol mutase: B4966_02715.

The pathway described above: Aminobenzoate degradation - Rhodocyclaceae bacterium Thauera-like
KEGG pathway rbh00627
Class: Metabolism > Xenobiotics biodegradation and metabolism
